Organism: Salvia bowleyana
Source: MapMan bin assignment (PLAZA 5.0)

BRCA1-BARD1 heterodimer (1):
SalBow7G0119

BRCC complex (7):
SalBow2G2365, SalBow4G2766, SalBow5G0042, SalBow5G1296, SalBow6G1528, SalBow7G2189, SalBow8G0881

Resection MRE11-RAD50-NBS1 (MRN) complex (3):
SalBow3G2312, SalBow8G0828, SalBow5G2177

Exonuclease (1):
SalBow8G0847

Factor (2):
SalBow5G3083 SalBow5G3428

Smc5-Smc6 complex (10):
SalBow2G1218, SalBow6G7134, SalBow4G3219, SalBow6G2044, SalBow5G4122, SalBow4G2162, SalBow5G2001, SalBow5G0870, SalBow5G3922, SalBow2G3639

SsDNA endonuclease (1):
SalBow7G2237

Single-strand annealing (SSA) pathway (1):
SalBow3G3212

MapMan bin: DNA damage response > homologous recombination repair (HR)
Identifier: 14.3
Parent bin: DNA damage response
Child terms with annotated genes: DNA damage response > homologous recombination repair (HR) > BRCA1-BARD1 DNA-damage response heterodimer (1); DNA damage response > homologous recombination repair (HR) > BRCC DNA-damage response complex (7); DNA damage response > homologous recombination repair (HR) > DNA resection MRE11-RAD50-NBS1 (MRN) complex (3); DNA damage response > homologous recombination repair (HR) > exonuclease (EXO1) (1); DNA damage response > homologous recombination repair (HR) > repair factor (MDC1) (2); DNA damage response > homologous recombination repair (HR) > Smc5-Smc6 complex (10); DNA damage response > homologous recombination repair (HR) > ssDNA endonuclease (COM1/SAE2) (1); DNA damage response > homologous recombination repair (HR) > single-strand annealing (SSA) pathway (1)
